Organism: Brachypodium distachyon
Source: MapMan bin assignment (PLAZA 5.0)

Genes assigned to this bin (2):
- LOC100827356 (protein MICROTUBULE BINDING PROTEIN 2C)
- LOC100837732 (protein MICROTUBULE BINDING PROTEIN 2C)

MapMan bin: Protein translocation > plasmodesmata intercellular trafficking > regulatory protein (MPB2C)
Identifier: 23.6.2
Parent bin: Protein translocation > plasmodesmata intercellular trafficking
